One subsystem of EMBL GEMs Algoriphagus marinus am2, a genome-scale metabolic model of Algoriphagus marinus am2: 11 reactions and 11 genes.
The model file names no subsystems; reactions are grouped by the subsystem or pathway that their identifiers have in BiGG, VMH, KEGG or MetaCyc, so a group may be only a fragment of its pathway.

1. 3-deoxy -D-manno-octulosonic -acid 8-phosphate synthase, EC 2.5.1.55
   D-Arabinose 5-phosphate + H2O + Phosphoenolpyruvate => 3-Deoxy-D-manno-octulosonate 8-phosphate + Phosphate  (cytosol)
   Genes: WP_075351583.1

2. 3-deoxy-manno-octulosonate-8-phosphatase, EC 3.1.3.45
   H2O + 3-Deoxy-D-manno-octulosonate 8-phosphate => 3-Deoxy-D-manno-2-octulosonate + Phosphate  (cytosol)
   Genes: WP_075351584.1

3. 3-deoxy-manno-octulosonate cytidylyltransferase, EC 2.7.7.38
   CTP + 3-Deoxy-D-manno-2-octulosonate => CMP-3-deoxy-D-manno-octulosonate + Diphosphate  (cytosol)
   Genes: WP_075352561.1

4. 3-deoxy-D-manno-octulosonic acid transferase, EC 2.4.99.12
   CMP-3-deoxy-D-manno-octulosonate + 2,3,2'3'-Tetrakis(beta-hydroxymyristoyl)-D-glucosaminyl-1,6-beta-D-glucosamine 1,4'-bisphosphate => CMP + H+ + KDO-lipid IV(A)  (cytosol)
   Genes: WP_075351786.1

5. 3-deoxy-D-manno-octulosonic acid transferase, EC 2.4.99.13
   CMP-3-deoxy-D-manno-octulosonate + KDO-lipid IV(A) => CMP + H+ + KDO(2)-lipid IV(A)  (cytosol)
   Genes: WP_075351786.1

6. UDP-N-acetylglucosamine acyltransferase, EC 2.3.1.129
   (R)-3-Hydroxytetradecanoyl-[acyl-carrier protein] + UDP-N-acetyl-D-glucosamine <=> Acyl carrier protein + UDP-3-O-(3-hydroxytetradecanoyl)-N-acetylglucosamine  (cytosol)
   Genes: WP_075352250.1

7. UDP-3-O-acetylglucosamine deacetylase, EC 3.5.1.108
   H2O + UDP-3-O-(3-hydroxytetradecanoyl)-N-acetylglucosamine => Acetate + UDP-3-O-(3-hydroxytetradecanoyl)-D-glucosamine  (cytosol)
   Genes: WP_075352249.1

8. UDP-3-O-(3-hydroxymyristoyl)glucosamine acyltransferase, EC 2.3.1.191
   (R)-3-Hydroxytetradecanoyl-[acyl-carrier protein] + UDP-3-O-(3-hydroxytetradecanoyl)-D-glucosamine => Acyl carrier protein + H+ + UDP-2,3-bis(3-hydroxytetradecanoyl)glucosamine  (cytosol)
   Genes: WP_075352248.1 or WP_083639149.1

9. Lipid A disaccaride synthase, EC 2.4.1.182
   2,3-Bis(3-hydroxytetradecanoyl)-beta-D-glucosaminyl 1-phosphate + UDP-2,3-bis(3-hydroxytetradecanoyl)glucosamine => H+ + Lipid A Disaccharide + UDP  (cytosol)
   Genes: WP_083639007.1

10. Tetraacyldisaccharide 4'kinase, EC 2.7.1.130
   ATP + Lipid A Disaccharide => ADP + H+ + 2,3,2'3'-Tetrakis(beta-hydroxymyristoyl)-D-glucosaminyl-1,6-beta-D-glucosamine 1,4'-bisphosphate  (cytosol)
   Genes: WP_075350909.1

11. UDP-sugar hydrolase, EC 3.6.1.54
   H2O + UDP-2,3-bis(3-hydroxytetradecanoyl)glucosamine => 2 H+ + 2,3-Bis(3-hydroxytetradecanoyl)-beta-D-glucosaminyl 1-phosphate + UMP  (cytosol)
   Genes: WP_083639139.1

Subsystem: Lipopolysaccharide Biosynthesis / Recycling